Pathway: Non-homologous end-joining - Alicyclobacillus mengziensis
KEGG pathway afx03450
Organism: Alicyclobacillus mengziensis (Prokaryotes > Bacteria > Bacilli > Alicyclobacillus)
The steps and any description are KEGG's general ones. This genome's genes are matched to them by orthology.
Class: Genetic Information Processing > Replication and repair

Nonhomologous end joining (NHEJ) eliminates DNA double-strand breaks (DSBs) by direct ligation. NHEJ involves binding of the KU heterodimer to double-stranded DNA ends, recruitment of DNA-PKcs (MRX complex in yeast), processing of ends, and recruitment of the DNA ligase IV (LIG4)-XRCC4 complex, which brings about ligation. A recent study shows that bacteria accomplish NHEJ using just two proteins (Ku and DNA ligase), whereas eukaryotes require many factors. NHEJ repairs DSBs at all stages of the cell cycle, bringing about the ligation of two DNA DSBs without the need for sequence homology, and so is error-prone.

Genes
- JZ786_14160: Ku protein [K10979]
- ligD (JZ786_14150): non-homologous end-joining DNA ligase [K01971; EC 6.5.1.1]
- JZ786_14155: hypothetical protein [K01971; EC 6.5.1.1]
